Organism: Linum usitatissimum
Source: PlantRegMap

Targets with a motif in a conserved element (1685):
Lus10000298.g, Lus10000299.g, Lus10000375.g, Lus10000416.g, Lus10000440.g, Lus10000492.g, Lus10000499.g, Lus10000500.g, Lus10000518.g, Lus10000563.g, Lus10000572.g, Lus10000617.g, Lus10000707.g, Lus10000789.g, Lus10000813.g, Lus10000844.g, Lus10000853.g, Lus10000863.g, Lus10000872.g, Lus10000924.g, Lus10000937.g, Lus10000959.g, Lus10000963.g, Lus10000964.g, Lus10000985.g,
Lus10000986.g, Lus10001002.g, Lus10001004.g, Lus10001073.g, Lus10001082.g, Lus10001101.g, Lus10001102.g, Lus10001111.g, Lus10001146.g, Lus10001242.g, Lus10001251.g, Lus10001278.g, Lus10001294.g, Lus10001355.g, Lus10001363.g, Lus10001368.g, Lus10001502.g, Lus10001517.g, Lus10001533.g, Lus10001542.g, Lus10001563.g, Lus10001604.g, Lus10001610.g, Lus10001617.g, Lus10001624.g,
Lus10001644.g, Lus10001656.g, Lus10001657.g, Lus10001663.g, Lus10001702.g, Lus10001725.g, Lus10001759.g, Lus10001760.g, Lus10001763.g, Lus10001781.g, Lus10001818.g, Lus10001822.g, Lus10001837.g, Lus10001838.g, Lus10001856.g, Lus10001905.g, Lus10001935.g, Lus10001956.g, Lus10001970.g, Lus10001973.g, Lus10001977.g, Lus10001996.g, Lus10002075.g, Lus10002083.g, Lus10002171.g,
Lus10002173.g, Lus10002206.g, Lus10002281.g, Lus10002298.g, Lus10002314.g, Lus10002341.g, Lus10002385.g, Lus10002406.g, Lus10002465.g, Lus10002481.g, Lus10002534.g, Lus10002648.g, Lus10002664.g, Lus10002672.g, Lus10002710.g, Lus10002753.g, Lus10002787.g, Lus10002810.g, Lus10002814.g, Lus10002836.g, Lus10002843.g, Lus10002853.g, Lus10002858.g, Lus10002861.g, Lus10002904.g,
Lus10002920.g, Lus10002926.g, Lus10002939.g, Lus10002963.g, Lus10002982.g, Lus10002990.g, Lus10003030.g, Lus10003034.g, Lus10003036.g, Lus10003051.g, Lus10003057.g, Lus10003098.g, Lus10003189.g, Lus10003211.g, Lus10003235.g, Lus10003246.g, Lus10003258.g, Lus10003338.g, Lus10003373.g, Lus10003388.g, Lus10003399.g, Lus10003417.g, Lus10003477.g, Lus10003524.g, Lus10003525.g,
Lus10003526.g, Lus10003536.g, Lus10003554.g, Lus10003570.g, Lus10003620.g, Lus10003632.g, Lus10003657.g, Lus10003675.g, Lus10003702.g, Lus10003715.g, Lus10003743.g, Lus10003875.g, Lus10003885.g, Lus10003898.g, Lus10003921.g, Lus10003958.g, Lus10003959.g, Lus10004021.g, Lus10004040.g, Lus10004099.g, Lus10004147.g, Lus10004155.g, Lus10004201.g, Lus10004216.g, Lus10004221.g,
Lus10004228.g, Lus10004332.g, Lus10004400.g, Lus10004401.g, Lus10004419.g, Lus10004454.g, Lus10004496.g, Lus10004538.g, Lus10004583.g, Lus10004604.g, Lus10004641.g, Lus10004678.g, Lus10004693.g, Lus10004701.g, Lus10004703.g, Lus10004804.g, Lus10004807.g, Lus10004862.g, Lus10004889.g, Lus10004917.g, Lus10004962.g, Lus10004978.g, Lus10005019.g, Lus10005038.g, Lus10005041.g,
Lus10005055.g, Lus10005056.g, Lus10005104.g, Lus10005106.g, Lus10005118.g, Lus10005120.g, Lus10005145.g, Lus10005157.g, Lus10005189.g, Lus10005195.g, Lus10005201.g, Lus10005207.g, Lus10005226.g, Lus10005244.g, Lus10005334.g, Lus10005342.g, Lus10005352.g, Lus10005365.g, Lus10005372.g, Lus10005379.g, Lus10005410.g, Lus10005455.g, Lus10005456.g, Lus10005459.g, Lus10005492.g,
Lus10005518.g, Lus10005519.g, Lus10005538.g, Lus10005573.g, Lus10005574.g, Lus10005603.g, Lus10005628.g, Lus10005668.g, Lus10005700.g, Lus10005707.g, Lus10005715.g, Lus10005782.g, Lus10005818.g, Lus10005887.g, Lus10005924.g, Lus10005938.g, Lus10005966.g, Lus10005980.g, Lus10005999.g, Lus10006058.g, Lus10006069.g, Lus10006148.g, Lus10006162.g, Lus10006195.g, Lus10006224.g,
Lus10006233.g, Lus10006247.g, Lus10006249.g, Lus10006270.g, Lus10006304.g, Lus10006384.g, Lus10006394.g, Lus10006395.g, Lus10006469.g, Lus10006495.g, Lus10006506.g, Lus10006507.g, Lus10006572.g, Lus10006623.g, Lus10006640.g, Lus10006644.g, Lus10006684.g, Lus10006739.g, Lus10006771.g, Lus10006871.g, Lus10006927.g, Lus10006958.g, Lus10006968.g, Lus10006995.g, Lus10007021.g,
Lus10007118.g, Lus10007232.g, Lus10007244.g, Lus10007253.g, Lus10007280.g, Lus10007294.g, Lus10007298.g, Lus10007322.g, Lus10007330.g, Lus10007366.g, Lus10007411.g, Lus10007460.g, Lus10007495.g, Lus10007503.g, Lus10007518.g, Lus10007520.g, Lus10007521.g, Lus10007529.g, Lus10007530.g, Lus10007585.g, Lus10007613.g, Lus10007715.g, Lus10007716.g, Lus10007741.g, Lus10007755.g,
Lus10007804.g, Lus10007815.g, Lus10007901.g, Lus10007907.g, Lus10007955.g, Lus10007965.g, Lus10008004.g, Lus10008007.g, Lus10008065.g, Lus10008141.g, Lus10008177.g, Lus10008186.g, Lus10008189.g, Lus10008238.g, Lus10008261.g, Lus10008278.g, Lus10008305.g, Lus10008316.g, Lus10008417.g, Lus10008430.g, Lus10008482.g, Lus10008562.g, Lus10008628.g, Lus10008684.g, Lus10008700.g,
Lus10008719.g, Lus10008782.g, Lus10008817.g, Lus10008821.g, Lus10008872.g, Lus10008886.g, Lus10008893.g, Lus10008902.g, Lus10008948.g, Lus10008969.g, Lus10008978.g, Lus10008988.g, Lus10009018.g, Lus10009021.g, Lus10009022.g, Lus10009054.g, Lus10009065.g, Lus10009066.g, Lus10009115.g, Lus10009133.g, Lus10009136.g, Lus10009149.g, Lus10009247.g, Lus10009248.g, Lus10009265.g,
Lus10009305.g, Lus10009309.g, Lus10009335.g, Lus10009336.g, Lus10009351.g, Lus10009355.g, Lus10009401.g, Lus10009416.g, Lus10009451.g, Lus10009453.g, Lus10009468.g, Lus10009519.g, Lus10009551.g, Lus10009565.g, Lus10009568.g, Lus10009610.g, Lus10009654.g, Lus10009659.g, Lus10009668.g, Lus10009693.g, Lus10009697.g, Lus10009719.g, Lus10009770.g, Lus10009801.g, Lus10009834.g,
Lus10009836.g, Lus10009842.g, Lus10009851.g, Lus10009855.g, Lus10009873.g, Lus10009878.g, Lus10009891.g, Lus10009892.g, Lus10009897.g, Lus10009903.g, Lus10009904.g, Lus10009930.g, Lus10009940.g, Lus10009951.g, Lus10009963.g, Lus10009972.g, Lus10010009.g, Lus10010053.g, Lus10010108.g, Lus10010114.g, Lus10010150.g, Lus10010176.g, Lus10010189.g, Lus10010193.g, Lus10010203.g,
Lus10010210.g, Lus10010224.g, Lus10010231.g, Lus10010278.g, Lus10010295.g, Lus10010299.g, Lus10010302.g, Lus10010349.g, Lus10010361.g, Lus10010370.g, Lus10010377.g, Lus10010398.g, Lus10010442.g, Lus10010447.g, Lus10010482.g, Lus10010528.g, Lus10010598.g, Lus10010651.g, Lus10010678.g, Lus10010693.g, Lus10010740.g, Lus10010752.g, Lus10010789.g, Lus10010824.g, Lus10010854.g,
Lus10010858.g, Lus10010923.g, Lus10010945.g, Lus10011054.g, Lus10011062.g, Lus10011076.g, Lus10011128.g, Lus10011138.g, Lus10011153.g, Lus10011154.g, Lus10011195.g, Lus10011208.g, Lus10011232.g, Lus10011245.g, Lus10011274.g, Lus10011343.g, Lus10011364.g, Lus10011379.g, Lus10011406.g, Lus10011412.g, Lus10011430.g, Lus10011462.g, Lus10011502.g, Lus10011506.g, Lus10011510.g,
Lus10011572.g, Lus10011576.g, Lus10011580.g, Lus10011590.g, Lus10011637.g, Lus10011670.g, Lus10011679.g, Lus10011712.g, Lus10011745.g, Lus10011824.g, Lus10011841.g, Lus10011850.g, Lus10011851.g, Lus10011881.g, Lus10011893.g, Lus10011918.g, Lus10011923.g, Lus10011947.g, Lus10011970.g, Lus10012007.g, Lus10012009.g, Lus10012051.g, Lus10012071.g, Lus10012076.g, Lus10012205.g,
Lus10012216.g, Lus10012220.g, Lus10012223.g, Lus10012272.g, Lus10012276.g, Lus10012277.g, Lus10012321.g, Lus10012360.g, Lus10012426.g, Lus10012434.g, Lus10012527.g, Lus10012528.g, Lus10012529.g, Lus10012603.g, Lus10012611.g, Lus10012612.g, Lus10012616.g, Lus10012653.g, Lus10012657.g, Lus10012664.g, Lus10012700.g, Lus10012734.g, Lus10012775.g, Lus10012792.g, Lus10012814.g,
Lus10012825.g, Lus10012826.g, Lus10012829.g, Lus10012835.g, Lus10012856.g, Lus10012876.g, Lus10012891.g, Lus10012930.g, Lus10012950.g, Lus10012970.g, Lus10012972.g, Lus10012974.g, Lus10012976.g, Lus10013012.g, Lus10013133.g, Lus10013150.g, Lus10013152.g, Lus10013159.g, Lus10013193.g, Lus10013231.g, Lus10013275.g, Lus10013281.g, Lus10013286.g, Lus10013312.g, Lus10013313.g,
Lus10013324.g, Lus10013329.g, Lus10013331.g, Lus10013339.g, Lus10013345.g, Lus10013350.g, Lus10013352.g, Lus10013353.g, Lus10013354.g, Lus10013392.g, Lus10013446.g, Lus10013460.g, Lus10013486.g, Lus10013488.g, Lus10013494.g, Lus10013615.g, Lus10013627.g, Lus10013653.g, Lus10013673.g, Lus10013687.g, Lus10013689.g, Lus10013717.g, Lus10013757.g, Lus10013762.g, Lus10013769.g,
Lus10013771.g, Lus10013835.g, Lus10013847.g, Lus10013849.g, Lus10013850.g, Lus10013856.g, Lus10013875.g, Lus10013876.g, Lus10013940.g, Lus10013941.g, Lus10013983.g, Lus10014002.g, Lus10014041.g, Lus10014059.g, Lus10014155.g, Lus10014157.g, Lus10014233.g, Lus10014239.g, Lus10014284.g, Lus10014319.g, Lus10014327.g, Lus10014356.g, Lus10014430.g, Lus10014431.g, Lus10014446.g,
Lus10014464.g, Lus10014517.g, Lus10014530.g, Lus10014610.g, Lus10014636.g, Lus10014698.g, Lus10014751.g, Lus10014764.g, Lus10014792.g, Lus10014807.g, Lus10014821.g, Lus10014832.g, Lus10014859.g, Lus10014892.g, Lus10014942.g, Lus10014960.g, Lus10014975.g, Lus10014996.g, Lus10014998.g, Lus10014999.g, Lus10015058.g, Lus10015083.g, Lus10015167.g, Lus10015228.g, Lus10015251.g,
Lus10015292.g, Lus10015309.g, Lus10015334.g, Lus10015362.g, Lus10015366.g, Lus10015415.g, Lus10015425.g, Lus10015480.g, Lus10015482.g, Lus10015490.g, Lus10015496.g, Lus10015511.g, Lus10015529.g, Lus10015570.g, Lus10015595.g, Lus10015611.g, Lus10015622.g, Lus10015624.g, Lus10015727.g, Lus10015783.g, Lus10015800.g, Lus10015821.g, Lus10015864.g, Lus10015877.g, Lus10015909.g,
Lus10015936.g, Lus10015982.g, Lus10015999.g, Lus10016032.g, Lus10016056.g, Lus10016090.g, Lus10016127.g, Lus10016140.g, Lus10016235.g, Lus10016266.g, Lus10016284.g, Lus10016361.g, Lus10016413.g, Lus10016419.g, Lus10016447.g, Lus10016462.g, Lus10016463.g, Lus10016464.g, Lus10016474.g, Lus10016522.g, Lus10016536.g, Lus10016555.g, Lus10016562.g, Lus10016585.g, Lus10016620.g,
Lus10016645.g, Lus10016657.g, Lus10016661.g, Lus10016684.g, Lus10016687.g, Lus10016736.g, Lus10016780.g, Lus10016788.g, Lus10016797.g, Lus10016800.g, Lus10016834.g, Lus10016850.g, Lus10016872.g, Lus10016915.g, Lus10016920.g, Lus10016967.g, Lus10016969.g, Lus10016973.g, Lus10017001.g, Lus10017010.g, Lus10017030.g, Lus10017061.g, Lus10017068.g, Lus10017128.g, Lus10017138.g,
Lus10017142.g, Lus10017163.g, Lus10017190.g, Lus10017193.g, Lus10017197.g, Lus10017252.g, Lus10017264.g, Lus10017317.g, Lus10017341.g, Lus10017381.g, Lus10017385.g, Lus10017404.g, Lus10017408.g, Lus10017435.g, Lus10017467.g, Lus10017476.g, Lus10017478.g, Lus10017480.g, Lus10017493.g, Lus10017553.g, Lus10017563.g, Lus10017635.g, Lus10017681.g, Lus10017738.g, Lus10017776.g,
Lus10017791.g, Lus10017792.g, Lus10017846.g, Lus10017874.g, Lus10017938.g, Lus10017946.g, Lus10017968.g, Lus10017993.g, Lus10018007.g, Lus10018024.g, Lus10018051.g, Lus10018056.g, Lus10018122.g, Lus10018145.g, Lus10018155.g, Lus10018206.g, Lus10018242.g, Lus10018310.g, Lus10018331.g, Lus10018357.g, Lus10018359.g, Lus10018364.g, Lus10018415.g, Lus10018422.g, Lus10018451.g,
Lus10018474.g, Lus10018479.g, Lus10018488.g, Lus10018505.g, Lus10018509.g, Lus10018533.g, Lus10018592.g, Lus10018631.g, Lus10018681.g, Lus10018690.g, Lus10018695.g, Lus10018730.g, Lus10018731.g, Lus10018759.g, Lus10018766.g, Lus10018769.g, Lus10018801.g, Lus10018823.g, Lus10018848.g, Lus10018888.g, Lus10018893.g, Lus10018894.g, Lus10018900.g, Lus10018905.g, Lus10018961.g,
Lus10019000.g, Lus10019030.g, Lus10019034.g, Lus10019038.g, Lus10019076.g, Lus10019104.g, Lus10019110.g, Lus10019133.g, Lus10019201.g, Lus10019242.g, Lus10019244.g, Lus10019252.g, Lus10019264.g, Lus10019303.g, Lus10019323.g, Lus10019324.g, Lus10019348.g, Lus10019351.g, Lus10019352.g, Lus10019411.g, Lus10019444.g, Lus10019467.g, Lus10019506.g, Lus10019533.g, Lus10019547.g,
Lus10019550.g, Lus10019578.g, Lus10019636.g, Lus10019641.g, Lus10019646.g, Lus10019666.g, Lus10019678.g, Lus10019707.g, Lus10019721.g, Lus10019763.g, Lus10019764.g, Lus10019774.g, Lus10019816.g, Lus10019842.g, Lus10019902.g, Lus10019914.g, Lus10019984.g, Lus10020002.g, Lus10020053.g, Lus10020068.g, Lus10020069.g, Lus10020083.g, Lus10020084.g, Lus10020090.g, Lus10020103.g,
Lus10020116.g, Lus10020198.g, Lus10020226.g, Lus10020256.g, Lus10020289.g, Lus10020290.g, Lus10020319.g, Lus10020325.g, Lus10020380.g, Lus10020390.g, Lus10020418.g, Lus10020474.g, Lus10020517.g, Lus10020627.g, Lus10020652.g, Lus10020654.g, Lus10020655.g, Lus10020680.g, Lus10020690.g, Lus10020693.g, Lus10020735.g, Lus10020749.g, Lus10020754.g, Lus10020784.g, Lus10020785.g,
Lus10020801.g, Lus10020861.g, Lus10020864.g, Lus10020877.g, Lus10020930.g, Lus10020931.g, Lus10020943.g, Lus10020964.g, Lus10021004.g, Lus10021015.g, Lus10021064.g, Lus10021087.g, Lus10021088.g, Lus10021090.g, Lus10021119.g, Lus10021159.g, Lus10021196.g, Lus10021238.g, Lus10021242.g, Lus10021249.g, Lus10021267.g, Lus10021279.g, Lus10021280.g, Lus10021324.g, Lus10021354.g,
Lus10021402.g, Lus10021416.g, Lus10021471.g, Lus10021495.g, Lus10021497.g, Lus10021509.g, Lus10021518.g, Lus10021551.g, Lus10021567.g, Lus10021622.g, Lus10021623.g, Lus10021631.g, Lus10021665.g, Lus10021688.g, Lus10021707.g, Lus10021754.g, Lus10021769.g, Lus10021783.g, Lus10021813.g, Lus10021892.g, Lus10021900.g, Lus10021903.g, Lus10021941.g, Lus10021947.g, Lus10022182.g,
Lus10022222.g, Lus10022290.g, Lus10022300.g, Lus10022301.g, Lus10022309.g, Lus10022333.g, Lus10022356.g, Lus10022362.g, Lus10022380.g, Lus10022399.g, Lus10022405.g, Lus10022406.g, Lus10022412.g, Lus10022431.g, Lus10022477.g, Lus10022547.g, Lus10022560.g, Lus10022595.g, Lus10022597.g, Lus10022610.g, Lus10022646.g, Lus10022676.g, Lus10022740.g, Lus10022752.g, Lus10022766.g,
Lus10022780.g, Lus10022788.g, Lus10022789.g, Lus10022813.g, Lus10022814.g, Lus10022820.g, Lus10022826.g, Lus10022849.g, Lus10022854.g, Lus10022862.g, Lus10022876.g, Lus10022889.g, Lus10022923.g, Lus10022942.g, Lus10022948.g, Lus10022951.g, Lus10023060.g, Lus10023077.g, Lus10023121.g, Lus10023182.g, Lus10023205.g, Lus10023222.g, Lus10023237.g, Lus10023238.g, Lus10023267.g,
Lus10023298.g, Lus10023309.g, Lus10023338.g, Lus10023367.g, Lus10023368.g, Lus10023413.g, Lus10023417.g, Lus10023427.g, Lus10023437.g, Lus10023512.g, Lus10023581.g, Lus10023626.g, Lus10023627.g, Lus10023637.g, Lus10023696.g, Lus10023702.g, Lus10023703.g, Lus10023719.g, Lus10023762.g, Lus10023800.g, Lus10023801.g, Lus10023830.g, Lus10023839.g, Lus10023860.g, Lus10023941.g,
Lus10023949.g, Lus10023950.g, Lus10023984.g, Lus10023994.g, Lus10024004.g, Lus10024025.g, Lus10024052.g, Lus10024053.g, Lus10024160.g, Lus10024204.g, Lus10024230.g, Lus10024248.g, Lus10024295.g, Lus10024310.g, Lus10024322.g, Lus10024323.g, Lus10024327.g, Lus10024344.g, Lus10024371.g, Lus10024435.g, Lus10024440.g, Lus10024488.g, Lus10024505.g, Lus10024508.g, Lus10024516.g,
Lus10024521.g, Lus10024556.g, Lus10024637.g, Lus10024643.g, Lus10024655.g, Lus10024661.g, Lus10024683.g, Lus10024712.g, Lus10024804.g, Lus10024805.g, Lus10024817.g, Lus10024824.g, Lus10024847.g, Lus10024848.g, Lus10024856.g, Lus10024879.g, Lus10024885.g, Lus10024893.g, Lus10024958.g, Lus10025027.g, Lus10025059.g, Lus10025079.g, Lus10025087.g, Lus10025100.g, Lus10025140.g,
Lus10025177.g, Lus10025193.g, Lus10025209.g, Lus10025243.g, Lus10025288.g, Lus10025294.g, Lus10025408.g, Lus10025436.g, Lus10025464.g, Lus10025469.g, Lus10025479.g, Lus10025496.g, Lus10025514.g, Lus10025518.g, Lus10025557.g, Lus10025574.g, Lus10025605.g, Lus10025608.g, Lus10025630.g, Lus10025651.g, Lus10025688.g, Lus10025738.g, Lus10025816.g, Lus10025899.g, Lus10025917.g,
Lus10025988.g, Lus10025989.g, Lus10026027.g, Lus10026036.g, Lus10026064.g, Lus10026088.g, Lus10026101.g, Lus10026103.g, Lus10026108.g, Lus10026125.g, Lus10026140.g, Lus10026141.g, Lus10026222.g, Lus10026241.g, Lus10026275.g, Lus10026310.g, Lus10026313.g, Lus10026343.g, Lus10026344.g, Lus10026388.g, Lus10026395.g, Lus10026410.g, Lus10026449.g, Lus10026450.g, Lus10026504.g,
Lus10026564.g, Lus10026567.g, Lus10026568.g, Lus10026595.g, Lus10026614.g, Lus10026671.g, Lus10026673.g, Lus10026699.g, Lus10026706.g, Lus10026729.g, Lus10026826.g, Lus10026848.g, Lus10026876.g, Lus10026880.g, Lus10026905.g, Lus10026918.g, Lus10026980.g, Lus10026998.g, Lus10027036.g, Lus10027042.g, Lus10027152.g, Lus10027204.g, Lus10027207.g, Lus10027211.g, Lus10027236.g,
Lus10027252.g, Lus10027281.g, Lus10027292.g, Lus10027309.g, Lus10027318.g, Lus10027321.g, Lus10027363.g, Lus10027379.g, Lus10027425.g, Lus10027428.g, Lus10027490.g, Lus10027515.g, Lus10027518.g, Lus10027537.g, Lus10027539.g, Lus10027557.g, Lus10027618.g, Lus10027621.g, Lus10027662.g, Lus10027706.g, Lus10027735.g, Lus10027776.g, Lus10027798.g, Lus10027803.g, Lus10027804.g,
Lus10027812.g, Lus10027826.g, Lus10027863.g, Lus10027879.g, Lus10027904.g, Lus10027952.g, Lus10027971.g, Lus10027972.g, Lus10027979.g, Lus10027986.g, Lus10028056.g, Lus10028097.g, Lus10028175.g, Lus10028210.g, Lus10028225.g, Lus10028236.g, Lus10028282.g, Lus10028341.g, Lus10028352.g, Lus10028401.g, Lus10028428.g, Lus10028429.g, Lus10028446.g, Lus10028452.g, Lus10028495.g,
Lus10028496.g, Lus10028497.g, Lus10028531.g, Lus10028583.g, Lus10028589.g, Lus10028591.g, Lus10028592.g, Lus10028627.g, Lus10028657.g, Lus10028661.g, Lus10028676.g, Lus10028685.g, Lus10028699.g, Lus10028705.g, Lus10028746.g, Lus10028748.g, Lus10028772.g, Lus10028787.g, Lus10028791.g, Lus10028794.g, Lus10028803.g, Lus10028815.g, Lus10028822.g, Lus10028824.g, Lus10028854.g,
Lus10028858.g, Lus10028872.g, Lus10028915.g, Lus10028957.g, Lus10028963.g, Lus10028972.g, Lus10028983.g, Lus10028984.g, Lus10028985.g, Lus10029001.g, Lus10029042.g, Lus10029099.g, Lus10029162.g, Lus10029200.g, Lus10029216.g, Lus10029219.g, Lus10029220.g, Lus10029243.g, Lus10029247.g, Lus10029283.g, Lus10029363.g, Lus10029368.g, Lus10029417.g, Lus10029420.g, Lus10029432.g,
Lus10029500.g, Lus10029613.g, Lus10029626.g, Lus10029665.g, Lus10029669.g, Lus10029731.g, Lus10029769.g, Lus10029770.g, Lus10029773.g, Lus10029849.g, Lus10029870.g, Lus10029886.g, Lus10029887.g, Lus10029889.g, Lus10029900.g, Lus10029905.g, Lus10029930.g, Lus10029944.g, Lus10029957.g, Lus10029996.g, Lus10030029.g, Lus10030034.g, Lus10030051.g, Lus10030088.g, Lus10030098.g,
Lus10030128.g, Lus10030142.g, Lus10030190.g, Lus10030194.g, Lus10030195.g, Lus10030196.g, Lus10030208.g, Lus10030242.g, Lus10030248.g, Lus10030249.g, Lus10030250.g, Lus10030268.g, Lus10030276.g, Lus10030346.g, Lus10030379.g, Lus10030389.g, Lus10030402.g, Lus10030449.g, Lus10030473.g, Lus10030476.g, Lus10030477.g, Lus10030500.g, Lus10030525.g, Lus10030526.g, Lus10030543.g,
Lus10030606.g, Lus10030629.g, Lus10030661.g, Lus10030679.g, Lus10030694.g, Lus10030729.g, Lus10030751.g, Lus10030819.g, Lus10030820.g, Lus10030825.g, Lus10030883.g, Lus10030915.g, Lus10030917.g, Lus10030935.g, Lus10030951.g, Lus10031004.g, Lus10031013.g, Lus10031086.g, Lus10031087.g, Lus10031100.g, Lus10031104.g, Lus10031194.g, Lus10031219.g, Lus10031240.g, Lus10031247.g,
Lus10031257.g, Lus10031279.g, Lus10031325.g, Lus10031346.g, Lus10031366.g, Lus10031390.g, Lus10031422.g, Lus10031434.g, Lus10031462.g, Lus10031502.g, Lus10031521.g, Lus10031529.g, Lus10031532.g, Lus10031537.g, Lus10031561.g, Lus10031563.g, Lus10031587.g, Lus10031666.g, Lus10031672.g, Lus10031681.g, Lus10031769.g, Lus10031772.g, Lus10031809.g, Lus10031826.g, Lus10031839.g,
Lus10031846.g, Lus10031848.g, Lus10031888.g, Lus10032077.g, Lus10032115.g, Lus10032128.g, Lus10032129.g, Lus10032155.g, Lus10032156.g, Lus10032157.g, Lus10032170.g, Lus10032191.g, Lus10032206.g, Lus10032231.g, Lus10032262.g, Lus10032277.g, Lus10032288.g, Lus10032308.g, Lus10032336.g, Lus10032344.g, Lus10032358.g, Lus10032391.g, Lus10032397.g, Lus10032417.g, Lus10032508.g,
Lus10032517.g, Lus10032523.g, Lus10032603.g, Lus10032604.g, Lus10032612.g, Lus10032741.g, Lus10032780.g, Lus10032906.g, Lus10033006.g, Lus10033020.g, Lus10033039.g, Lus10033056.g, Lus10033084.g, Lus10033097.g, Lus10033129.g, Lus10033131.g, Lus10033133.g, Lus10033168.g, Lus10033215.g, Lus10033232.g, Lus10033262.g, Lus10033293.g, Lus10033325.g, Lus10033380.g, Lus10033445.g,
Lus10033446.g, Lus10033504.g, Lus10033511.g, Lus10033573.g, Lus10033593.g, Lus10033594.g, Lus10033618.g, Lus10033620.g, Lus10033715.g, Lus10033754.g, Lus10033770.g, Lus10033798.g, Lus10033819.g, Lus10033840.g, Lus10033871.g, Lus10033942.g, Lus10033965.g, Lus10033984.g, Lus10033991.g, Lus10033993.g, Lus10034001.g, Lus10034018.g, Lus10034091.g, Lus10034128.g, Lus10034137.g,
Lus10034183.g, Lus10034240.g, Lus10034257.g, Lus10034269.g, Lus10034270.g, Lus10034276.g, Lus10034334.g, Lus10034405.g, Lus10034417.g, Lus10034429.g, Lus10034496.g, Lus10034538.g, Lus10034543.g, Lus10034551.g, Lus10034554.g, Lus10034564.g, Lus10034578.g, Lus10034599.g, Lus10034642.g, Lus10034658.g, Lus10034688.g, Lus10034694.g, Lus10034695.g, Lus10034748.g, Lus10034756.g,
Lus10034784.g, Lus10034790.g, Lus10034804.g, Lus10034830.g, Lus10034844.g, Lus10034845.g, Lus10034881.g, Lus10034889.g, Lus10034947.g, Lus10034967.g, Lus10035006.g, Lus10035031.g, Lus10035092.g, Lus10035093.g, Lus10035137.g, Lus10035183.g, Lus10035244.g, Lus10035273.g, Lus10035288.g, Lus10035292.g, Lus10035333.g, Lus10035337.g, Lus10035338.g, Lus10035387.g, Lus10035411.g,
Lus10035449.g, Lus10035472.g, Lus10035512.g, Lus10035513.g, Lus10035521.g, Lus10035554.g, Lus10035570.g, Lus10035598.g, Lus10035615.g, Lus10035616.g, Lus10035631.g, Lus10035758.g, Lus10035813.g, Lus10035869.g, Lus10035889.g, Lus10035924.g, Lus10035930.g, Lus10035990.g, Lus10036032.g, Lus10036063.g, Lus10036064.g, Lus10036116.g, Lus10036128.g, Lus10036174.g, Lus10036195.g,
Lus10036197.g, Lus10036213.g, Lus10036236.g, Lus10036274.g, Lus10036299.g, Lus10036329.g, Lus10036333.g, Lus10036343.g, Lus10036367.g, Lus10036390.g, Lus10036404.g, Lus10036452.g, Lus10036453.g, Lus10036462.g, Lus10036476.g, Lus10036496.g, Lus10036526.g, Lus10036531.g, Lus10036534.g, Lus10036544.g, Lus10036556.g, Lus10036557.g, Lus10036594.g, Lus10036647.g, Lus10036674.g,
Lus10036675.g, Lus10036682.g, Lus10036717.g, Lus10036776.g, Lus10036801.g, Lus10036826.g, Lus10036839.g, Lus10036840.g, Lus10036956.g, Lus10036957.g, Lus10036996.g, Lus10037071.g, Lus10037134.g, Lus10037175.g, Lus10037211.g, Lus10037229.g, Lus10037286.g, Lus10037297.g, Lus10037340.g, Lus10037351.g, Lus10037396.g, Lus10037403.g, Lus10037424.g, Lus10037448.g, Lus10037468.g,
Lus10037501.g, Lus10037530.g, Lus10037558.g, Lus10037580.g, Lus10037608.g, Lus10037611.g, Lus10037651.g, Lus10037698.g, Lus10037708.g, Lus10037710.g, Lus10037722.g, Lus10037779.g, Lus10037786.g, Lus10037838.g, Lus10037849.g, Lus10037855.g, Lus10037893.g, Lus10037901.g, Lus10037902.g, Lus10037932.g, Lus10037947.g, Lus10038008.g, Lus10038083.g, Lus10038185.g, Lus10038210.g,
Lus10038248.g, Lus10038255.g, Lus10038256.g, Lus10038286.g, Lus10038350.g, Lus10038375.g, Lus10038379.g, Lus10038389.g, Lus10038440.g, Lus10038489.g, Lus10038498.g, Lus10038511.g, Lus10038634.g, Lus10038665.g, Lus10038679.g, Lus10038681.g, Lus10038758.g, Lus10038765.g, Lus10038779.g, Lus10038781.g, Lus10038795.g, Lus10038812.g, Lus10038820.g, Lus10038850.g, Lus10038857.g,
Lus10038890.g, Lus10038906.g, Lus10038945.g, Lus10038960.g, Lus10038963.g, Lus10038977.g, Lus10038996.g, Lus10038997.g, Lus10039064.g, Lus10039080.g, Lus10039156.g, Lus10039164.g, Lus10039173.g, Lus10039181.g, Lus10039245.g, Lus10039249.g, Lus10039255.g, Lus10039278.g, Lus10039294.g, Lus10039295.g, Lus10039296.g, Lus10039311.g, Lus10039317.g, Lus10039363.g, Lus10039381.g,
Lus10039471.g, Lus10039527.g, Lus10039537.g, Lus10039570.g, Lus10039596.g, Lus10039599.g, Lus10039635.g, Lus10039717.g, Lus10039722.g, Lus10039746.g, Lus10039748.g, Lus10039752.g, Lus10039755.g, Lus10039770.g, Lus10039791.g, Lus10039793.g, Lus10039816.g, Lus10039825.g, Lus10039870.g, Lus10039875.g, Lus10039897.g, Lus10040003.g, Lus10040006.g, Lus10040007.g, Lus10040030.g,
Lus10040038.g, Lus10040049.g, Lus10040096.g, Lus10040111.g, Lus10040123.g, Lus10040130.g, Lus10040147.g, Lus10040267.g, Lus10040268.g, Lus10040272.g, Lus10040275.g, Lus10040299.g, Lus10040342.g, Lus10040343.g, Lus10040349.g, Lus10040394.g, Lus10040418.g, Lus10040454.g, Lus10040498.g, Lus10040587.g, Lus10040593.g, Lus10040629.g, Lus10040663.g, Lus10040678.g, Lus10040684.g,
Lus10040700.g, Lus10040711.g, Lus10040726.g, Lus10040757.g, Lus10040780.g, Lus10040823.g, Lus10040870.g, Lus10040909.g, Lus10040928.g, Lus10040944.g, Lus10040960.g, Lus10040964.g, Lus10040977.g, Lus10040985.g, Lus10041020.g, Lus10041039.g, Lus10041049.g, Lus10041071.g, Lus10041079.g, Lus10041100.g, Lus10041178.g, Lus10041182.g, Lus10041214.g, Lus10041242.g, Lus10041267.g,
Lus10041291.g, Lus10041308.g, Lus10041361.g, Lus10041384.g, Lus10041402.g, Lus10041411.g, Lus10041419.g, Lus10041548.g, Lus10041566.g, Lus10041601.g, Lus10041633.g, Lus10041635.g, Lus10041655.g, Lus10041673.g, Lus10041695.g, Lus10041718.g, Lus10041750.g, Lus10041791.g, Lus10041802.g, Lus10041862.g, Lus10041882.g, Lus10041883.g, Lus10041884.g, Lus10041905.g, Lus10041916.g,
Lus10041924.g, Lus10041925.g, Lus10041946.g, Lus10042004.g, Lus10042030.g, Lus10042031.g, Lus10042052.g, Lus10042066.g, Lus10042067.g, Lus10042071.g, Lus10042083.g, Lus10042099.g, Lus10042110.g, Lus10042147.g, Lus10042180.g, Lus10042185.g, Lus10042189.g, Lus10042258.g, Lus10042268.g, Lus10042320.g, Lus10042321.g, Lus10042327.g, Lus10042354.g, Lus10042367.g, Lus10042457.g,
Lus10042509.g, Lus10042535.g, Lus10042575.g, Lus10042584.g, Lus10042591.g, Lus10042621.g, Lus10042650.g, Lus10042681.g, Lus10042702.g, Lus10042722.g, Lus10042797.g, Lus10042802.g, Lus10042839.g, Lus10042873.g, Lus10042875.g, Lus10042909.g, Lus10043017.g, Lus10043029.g, Lus10043040.g, Lus10043129.g, Lus10043155.g, Lus10043219.g, Lus10043237.g, Lus10043238.g, Lus10043294.g,
Lus10043295.g, Lus10043317.g, Lus10043337.g, Lus10043342.g, Lus10043360.g, Lus10043378.g, Lus10043384.g, Lus10043440.g, Lus10043447.g, Lus10043483.g

Regulon: Lus10003740.g targets
